Methane metabolism - Yersinia aldovae
KEGG pathway yal00680
Organism: Yersinia aldovae (Prokaryotes > Bacteria > Enterobacteria > Yersinia)
The steps and any description are KEGG's general ones. This genome's genes are matched to them by orthology.
Class: Metabolism > Energy metabolism

Methane is metabolized principally by methanotrophs and methanogens in the global carbon cycle. Methanotrophs consume methane as the only source of carbon, while methanogens produce methane as a metabolic byproduct. Methylotrophs, which are microorganisms that can obtain energy for growth by oxidizing one-carbon compounds, such as methanol and methane, are situated between methanotrophs and methanogens. Methanogens can obtain energy for growth by converting a limited number of substrates to methane under anaerobic conditions. Three types of methanogenic pathways are known: CO2 to methane, methanol to methane, and acetate to methane. Methanogens use 2-mercaptoethanesulfonate (CoM; coenzyme M) as the terminal methyl carrier in methanogenesis and have four enzymes for CoM biosynthesis. Coenzyme B-Coenzyme M heterodisulfide reductase (Hdr), requiring for the final reaction steps of methanogenic pathway, is divided into two types: cytoplasmic HdrABC in most methanogens and membrane-bound HdrED in Methanosarcina species. In methanotrophs and methyltrophs methane is oxidized to form formaldehyde, which is at the diverging point for further oxidation to CO2 for energy source and assimilation for biosynthesis. There are three pathways that convert formaldehyde to C2 or C3 compounds: serine pathway, ribulose monophosphate pathway, and xylulose monophosphate pathway. The first two pathways are found in prokaryotes and the third is found in yeast. As a special case of methylotrophs, various amines can be used as carbon sources in trimethylamine metabolism.

## Serine biosynthesis, glycerate-3P => serine (module M00020, complete in this genome)
1. 3-Phospho-D-glycerate => 3-Phosphonooxypyruvate. 3-Phospho-D-glycerate + NAD+ <=> 3-Phosphonooxypyruvate + NADH + H+ (R01513, EC 1.1.1.95). Catalysed by D-3-phosphoglycerate dehydrogenase / 2-oxoglutarate reductase: AT01_1726.
2. 3-Phosphonooxypyruvate => O-Phospho-L-serine. O-Phospho-L-serine + 2-Oxoglutarate <=> 3-Phosphonooxypyruvate + L-Glutamate (R04173, EC 2.6.1.52). Catalysed by phosphoserine aminotransferase: serC (AT01_975).
3. O-Phospho-L-serine => L-Serine. O-Phospho-L-serine + H2O <=> L-Serine + Orthophosphate (R00582, EC 3.1.3.3). Catalysed by phosphoserine phosphatase: serB (AT01_3097).

## Formaldehyde assimilation, xylulose monophosphate pathway (module M00344, partly present)
1. Formaldehyde => Glycerone. Reaction R01440. No gene is listed for this step.
2. Glycerone => Glycerone phosphate. Reaction R01011. No gene is listed for this step.
3. Glycerone phosphate <=> D-Fructose 1,6-bisphosphate. D-Fructose 1,6-bisphosphate <=> Glycerone phosphate + D-Glyceraldehyde 3-phosphate (R01068, EC 4.1.2.13). Catalysed by fructose-bisphosphate aldolase, class II: fbaA (AT01_1734), kbaY (AT01_42).
4. D-Fructose 1,6-bisphosphate => D-Fructose 6-phosphate. D-Fructose 1,6-bisphosphate + H2O <=> D-Fructose 6-phosphate + Orthophosphate (R00762, EC 3.1.3.11). Catalysed by fructose-1,6-bisphosphatase II: glpX (AT01_2384); fructose-1,6-bisphosphatase I: AT01_2944.

## Further reactions
* Glycine => L-Serine. 5,10-Methylenetetrahydrofolate + Glycine + H2O <=> Tetrahydrofolate + L-Serine (R00945, EC 2.1.2.1). Catalysed by glycine hydroxymethyltransferase: AT01_3521.
* 2-Phospho-D-glycerate <=> Phosphoenolpyruvate. 2-Phospho-D-glycerate <=> Phosphoenolpyruvate + H2O (R00658, EC 4.2.1.11). Catalysed by enolase 1/2/3: eno (AT01_3275).
* Phosphoenolpyruvate => Oxaloacetate. Orthophosphate + Oxaloacetate <=> H2O + Phosphoenolpyruvate + CO2 (R00345, EC 4.1.1.31). Catalysed by phosphoenolpyruvate carboxylase: AT01_2364.
* Oxaloacetate => (S)-Malate. (S)-Malate + NAD+ <=> Oxaloacetate + NADH + H+ (R00342, EC 1.1.1.37). Catalysed by malate dehydrogenase: mdh (AT01_2948).
* Acetate <=> Acetyl phosphate. ATP + Acetate <=> ADP + Acetyl phosphate (R00315, EC 2.7.2.1). Catalysed by acetate kinase: ackA (AT01_1192).
* Acetyl phosphate <=> Acetyl-CoA. Acetyl-CoA + Orthophosphate <=> CoA + Acetyl phosphate (R00230, EC 2.3.1.8). Catalysed by phosphate acetyltransferase: pta (AT01_1193).
* Acetate <=> Acetyl-CoA. ATP + Acetate + CoA <=> AMP + Diphosphate + Acetyl-CoA (R00235, EC 6.2.1.1). Catalysed by acetyl-CoA synthetase: acs (AT01_2836).
* (2R)-3-Sulfolactate => 3-Sulfopyruvate. (2R)-3-Sulfolactate + NAD+ <=> 3-Sulfopyruvate + NADH + H+ (R07136, EC 1.1.1.37). Catalysed by malate dehydrogenase: mdh.
* D-Fructose 6-phosphate => D-Fructose 1,6-bisphosphate. ATP + D-Fructose 6-phosphate <=> ADP + D-Fructose 1,6-bisphosphate (R00756, EC 2.7.1.11). Catalysed by 6-phosphofructokinase 1: pfkA (AT01_2391); 6-phosphofructokinase 2: pfkB (AT01_3506).
* L-Serine => 5,10-Methylenetetrahydromethanopterin. L-Serine + 5,6,7,8-Tetrahydromethanopterin <=> 5,10-Methylenetetrahydromethanopterin + Glycine + H2O (R09099, EC 2.1.2.1). Catalysed by glycine hydroxymethyltransferase: AT01_3521.
* 2-Phospho-D-glycerate <=> 3-Phospho-D-glycerate (R01518, EC 5.4.2.11, 5.4.2.12). Catalysed by 2,3-bisphosphoglycerate-dependent phosphoglycerate mutase: gpmA (AT01_3829); 2,3-bisphosphoglycerate-independent phosphoglycerate mutase: gpmI (AT01_2403); 2,3-bisphosphoglycerate-dependent phosphoglycerate mutase: AT01_3114.
* Formate => CO2. Formate + NAD+ <=> H+ + CO2 + NADH (R00519, EC 1.17.1.9). Catalysed by formate dehydrogenase major subunit: AT01_2554, fdnG (AT01_2555); formate dehydrogenase iron-sulfur subunit: fdxH (AT01_2556); formate dehydrogenase subunit gamma: AT01_2557.
* CO2 => Formate. CO2 + Hydrogen <=> Formate (R12754, EC 1.17.98.5). Catalysed by formate dehydrogenase (hydrogenase) / hydrogen-dependent carbon dioxide reductase: AT01_3940.
* Pyruvate => Phosphoenolpyruvate. ATP + Pyruvate + H2O <=> AMP + Phosphoenolpyruvate + Orthophosphate (R00199, EC 2.7.9.2). Catalysed by pyruvate, water dikinase: ppsA (AT01_275).
* S-(Hydroxymethyl)glutathione => S-Formylglutathione. S-(Hydroxymethyl)glutathione + NAD+ <=> S-Formylglutathione + NADH + H+ (R06983, EC 1.1.1.284). Catalysed by S-(hydroxymethyl)glutathione dehydrogenase / alcohol dehydrogenase: AT01_3930.
* S-Formylglutathione => Formate. S-Formylglutathione + H2O <=> Formate + Glutathione (R00527, EC 3.1.2.12). Catalysed by S-formylglutathione hydrolase: fghA (AT01_3929).
* Trimethylamine N-oxide => Trimethylamine. Trimethylamine + 2 Ferricytochrome c + H2O <=> Trimethylamine N-oxide + 2 Ferrocytochrome c + 2 H+ (R02560, EC 1.7.2.3). Catalysed by trimethylamine-N-oxide reductase (cytochrome c): AT01_1054.

## Other genes on the map
* AT01_1053: cytochrome c554 and c-prime family protein [K03532]

## Compounds on the reference map, across all species
CO2; Pyruvate; Acetyl-CoA; Acetate; Oxaloacetate; Glycine; Glyoxylate; Formate; L-Serine; Formaldehyde; Phosphoenolpyruvate; L-Tyrosine; D-Fructose 6-phosphate; Tetrahydrofolate; Glycerone phosphate; D-Glyceraldehyde 3-phosphate; Methanol; 5,10-Methylenetetrahydrofolate; (S)-Malate; Hydroxypyruvate; Glycerone; 3-Phospho-D-glycerate; D-Ribulose 5-phosphate; Methylamine; Acetyl phosphate; D-Xylulose 5-phosphate; CO; D-Glycerate; 2-Oxoadipate; D-Fructose 1,6-bisphosphate; Tyramine; Dimethylamine; Trimethylamine; Sulfoacetaldehyde; 2-Phospho-D-glycerate; Methanofuran; Coenzyme F420; Formylmethanofuran; O-Phospho-L-serine; S-Formylglutathione; N-Methyl-L-glutamate; Reduced coenzyme F420; Trimethylamine N-oxide; 5,6,7,8-Tetrahydromethanopterin; 5-Formyl-5,6,7,8-tetrahydromethanopterin; Methane; 3-Phosphonooxypyruvate; Coenzyme M; 2-(Methylthio)ethanesulfonate; 5,10-Methenyltetrahydromethanopterin; L-Malyl-CoA; 5,10-Methylenetetrahydromethanopterin; 5-Methyl-5,6,7,8-tetrahydromethanopterin; Coenzyme B; 5-Amino-6-(1-D-ribitylamino)uracil; Coenzyme M 7-mercaptoheptanoylthreonine-phosphate heterodisulfide; 3-Sulfopyruvate; D-arabino-Hex-3-ulose 6-phosphate; (2R)-O-Phospho-3-sulfolactate; (2R)-3-Sulfolactate; S-(Hydroxymethyl)glutathione; (R)-(Homo)2-citrate; 2-Oxopimelate; 2-Oxosuberate; 7-Oxoheptanoic acid; 7-Mercaptoheptanoic acid; 7-Mercaptoheptanoylthreonine; (-)-threo-Iso(homo)2-citrate; (R)-(Homo)3-citrate; (-)-threo-Iso(homo)3-citrate; 5-Methyl-H4SPT; Tetrahydrosarcinapterin; Coenzyme F420-3; Coenzyme F420-1; Coenzyme F420-0; 7,8-Didemethyl-8-hydroxy-5-deazariboflavin; (2S)-Lactyl-2-diphospho-5'-guanosine; (2S)-2-Phospholactate; cis-(Homo)2-aconitate; cis-(Homo)3-aconitate; gamma-Glutamyltyramine; (5-Formylfuran-3-yl)methyl phosphate; [5-(Aminomethyl)furan-3-yl]methyl phosphate; [5-(Aminomethyl)furan-3-yl]methyl diphosphate; (4-{4-[2-(gamma-L-Glutamylamino)ethyl]phenoxymethyl}furan-2-yl)methanamine; 5-Amino-5-(4-hydroxybenzyl)-6-(D-ribitylimino)-5,6-dihydrouracil; Dehydro coenzyme F420-0; Enolpyruvoyl-2-diphospho-5'-guanosine

## Modules complete in this genome
* Serine biosynthesis, glycerate-3P => serine (M00020)

## Related pathways
* Glycolysis / Gluconeogenesis; Pentose phosphate pathway; Glycine, serine and threonine metabolism; Lysine biosynthesis; Glyoxylate and dicarboxylate metabolism; Other carbon fixation pathways; Riboflavin metabolism; Folate biosynthesis; Nitrogen metabolism; Sulfur metabolism
